KDO(2)-lipid A biosynthesis in Acinetobacter bohemicus

Class: Glycolipid biosynthesis. Proteins placed by automatic annotation (unreviewed entries).

Sub-pathway: KDO(2)-lipid A from CMP-3-deoxy-D-manno-octulosonate and lipid IV(A)
Step 3 of 4: Kdo2-lipid IVA acyltransferase (EC 2.3.1.241). Genes: lpxL (SAMN05444586_1002148, A0A1I6PJT0)
  an alpha-Kdo-(2->4)-alpha-Kdo-(2->6)-lipid IVA + a fatty acyl-[ACP] = an alpha-Kdo-(2->4)-alpha-Kdo-(2->6)-(acyl)-lipid IVA + holo-[ACP] [RHEA:69396]

Not placed at a step:
Other members. Genes: acpP (SAMN05444586_101156, A0A1I6TJP6)
